One subsystem of EMBL GEMs Helicobacter suis HS1, a genome-scale metabolic model of Helicobacter suis HS1: 6 reactions and 7 genes.
The model file names no subsystems; reactions are grouped by the subsystem or pathway that their identifiers have in BiGG, VMH, KEGG or MetaCyc, so a group may be only a fragment of its pathway.

- ATP + (R)-Glycerate → D-Glycerate 2-phosphate + ADP + H+ in the cytosol. Glycerate kinase (EC 2.7.1.31), encoded by WP_006564393.1.
- 3-Phospho-D-glycerate + Nicotinamide adenine dinucleotide → 3-Phosphohydroxypyruvate + H+ + Nicotinamide adenine dinucleotide - reduced in the cytosol. Phosphoglycerate dehydrogenase (EC 1.1.1.95), encoded by HXS61_RS02715 and WP_006564639.1.
- 3-Phosphohydroxypyruvate + L-Glutamate → 2-Oxoglutarate + O-Phospho-L-serine in the cytosol. Phosphoserine transaminase (EC 2.6.1.52), encoded by WP_006564658.1.
- H2O + O-Phospho-L-serine → Phosphate + L-Serine in the cytosol. Phosphoserine phosphatase (L-serine) (EC 3.1.3.3), encoded by serB.
- L-Serine + 5,6,7,8-Tetrahydrofolate ⇌ Glycine + H2O + 5,10-Methylenetetrahydrofolate in the cytosol. Glycine hydroxymethyltransferase, reversible (EC 2.1.2.1), encoded by WP_034375758.1.
- L-Serine → Ammonium + Pyruvate in the cytosol. L-serine deaminase (EC 4.3.1.19), encoded by WP_006563836.1.

Genes: WP_034375758.1, WP_006564393.1, HXS61_RS02715, WP_006564639.1, WP_006564658.1, serB, WP_006563836.1

Subsystem: Glycine and Serine Metabolism